Organism: Citrus clementina
Source: MapMan bin assignment (PLAZA 5.0)

Genes assigned to this bin (1):
- Ciclev10018329m.g

MapMan bin: External stimuli response > salinity > SOS (Salt Overly Sensitive) signalling pathway > sodium:proton antiporter (SOS1)
Identifier: 26.6.1.2
Parent bin: External stimuli response > salinity > SOS (Salt Overly Sensitive) signalling pathway
